# Cell cycle organisation

Organism: Oryza sativa ssp. indica
Source: MapMan bin assignment (PLAZA 5.0)

Cell cycle organisation > cell cycle control (88):
OsR498G0100325700.01, OsR498G0100487800.01, OsR498G0100488600.01, OsR498G0100675400.01, OsR498G0100990800.01, OsR498G0101450600.01, OsR498G0101760800.01, OsR498G0102041200.01, OsR498G0102167000.01, OsR498G0102316500.01, OsR498G0102507600.01, OsR498G0102734300.01, OsR498G0202873300.01, OsR498G0202878900.01, OsR498G0202901600.01, OsR498G0202909800.01, OsR498G0202916600.01, OsR498G0203400800.01, OsR498G0203646900.01, OsR498G0203648500.01, OsR498G0204017200.01, OsR498G0204253300.01, OsR498G0204432800.01, OsR498G0204741400.01, OsR498G0204821100.01,
OsR498G0305096900.01, OsR498G0305102600.01, OsR498G0305126900.01, OsR498G0305197100.01, OsR498G0305244100.01, OsR498G0305419200.01, OsR498G0305487000.01, OsR498G0305538400.01, OsR498G0306026300.01, OsR498G0306091200.01, OsR498G0306537300.01, OsR498G0306566200.01, OsR498G0306610500.01, OsR498G0306632300.01, OsR498G0307009500.01, OsR498G0307294500.01, OsR498G0407453200.01, OsR498G0408543600.01, OsR498G0408798300.01, OsR498G0409012200.01, OsR498G0409041500.01, OsR498G0409325300.01, OsR498G0510107300.01, OsR498G0510773500.01, OsR498G0510790800.01,
OsR498G0511092900.01, OsR498G0611849600.01, OsR498G0611862900.01, OsR498G0611962200.01, OsR498G0611988700.01, OsR498G0612552700.01, OsR498G0612559300.01, OsR498G0613104200.01, OsR498G0613333200.01, OsR498G0714558200.01, OsR498G0714772200.01, OsR498G0815927600.01, OsR498G0816099200.01, OsR498G0816229000.01, OsR498G0816314700.01, OsR498G0816453300.01, OsR498G0816464400.01, OsR498G0816543200.01, OsR498G0916678000.01, OsR498G0917326800.01, OsR498G0917643500.01, OsR498G0917764300.01, OsR498G0917916100.01, OsR498G1018794000.01, OsR498G1018884800.01,
OsR498G1019207500.01, OsR498G1019259600.01, OsR498G1119333300.01, OsR498G1120278500.01, OsR498G1120504700.01, OsR498G1120774000.01, OsR498G1220830600.01, OsR498G1220982600.01, OsR498G1221622500.01, OsR498G1221671000.01, OsR498G1221951100.01, OsR498G1221999600.01, OsR498G1222049900.01

Cell cycle organisation > DNA replication (75):
- OsR498G0204598600.01
- OsR498G0715021700.01
- OsR498G0510105500.01
- OsR498G0204866500.01
- OsR498G1221351800.01
- OsR498G1119357300.01
- OsR498G0407661200.01
- OsR498G0917969800.01
- OsR498G0307189800.01
- OsR498G0307082500.01
- OsR498G1018951400.01
- OsR498G0815612100.01
- OsR498G1120152300.01
- OsR498G1018801700.01
- OsR498G1221878200.01
- OsR498G0510638400.01
- OsR498G0611744100.01
- OsR498G0611867000.01
- OsR498G0101778300.01
- OsR498G0715003600.01
- OsR498G0511001100.01
- OsR498G1120148800.01
- OsR498G0204939200.01
- OsR498G0409099500.01
- OsR498G0204866800.01
- OsR498G0305346200.01
- OsR498G0916907100.01
- OsR498G0509720900.01
- OsR498G1119464000.01
- OsR498G0815255400.01
- OsR498G0815210300.01
- OsR498G0409180500.01
- OsR498G0511038100.01
- OsR498G1018801900.01
- OsR498G1120391500.01
- OsR498G1220863300.01
- OsR498G0408763100.01
- OsR498G0510970900.01
- OsR498G1221039500.01
- OsR498G0102362900.01
- OsR498G0100370600.01
- OsR498G0509588100.01
- OsR498G0203047200.01
- OsR498G0305451300.01
- OsR498G0204857800.01
- OsR498G0714075800.01
- OsR498G0100221200.01
- OsR498G1119535000.01
- OsR498G0100550400.01
- OsR498G0100564400.01
- OsR498G0917879100.01
- OsR498G0205046800.01
- OsR498G1221199400.01
- OsR498G0305667700.01
- OsR498G1018955900.01
- OsR498G1119435900.01
- OsR498G1018663000.01
- OsR498G0203906700.01
- OsR498G0204380600.01
- OsR498G0100676800.01
- OsR498G0917811200.01
- OsR498G0917296600.01
- OsR498G0306010000.01
- OsR498G0305164000.01
- OsR498G0714798400.01
- OsR498G0204895800.01
- OsR498G0816265500.01
- OsR498G0611724500.01
- OsR498G0204818000.01
- OsR498G0509792300.01
- OsR498G0305712700.01
- OsR498G0102408600.01
- OsR498G0204891500.01
- OsR498G0101246700.01
- OsR498G0204967700.01

Cell cycle organisation > mitosis and meiosis (146):
OsR498G0204325700.01, OsR498G0202911400.01, OsR498G0305280800.01, OsR498G0408603200.01, OsR498G0408787100.01, OsR498G0612158600.01, OsR498G0408799300.01, OsR498G0204599700.01, OsR498G0611566100.01, OsR498G0510843200.01, OsR498G0408835000.01, OsR498G0408843400.01, OsR498G0305621600.01, OsR498G1221838400.01, OsR498G0306563600.01, OsR498G0204332500.01, OsR498G0510617300.01, OsR498G0917816500.01, OsR498G0815255000.01, OsR498G0204405600.01, OsR498G1221499700.01, OsR498G0306281400.01, OsR498G0815665600.01, OsR498G0409218900.01, OsR498G0204447900.01,
OsR498G0916832100.01, OsR498G0408221300.01, OsR498G0509902300.01, OsR498G0714394700.01, OsR498G0305219200.01, OsR498G0204844600.01, OsR498G0613282100.01, OsR498G0816275500.01, OsR498G0815025800.01, OsR498G0307298400.01, OsR498G0202836100.01, OsR498G0713601900.01, OsR498G1119359000.01, OsR498G0917682900.01, OsR498G0408792800.01, OsR498G0202911600.01, OsR498G0509588100.01, OsR498G0714392400.01, OsR498G0204292000.01, OsR498G0307338600.01, OsR498G1220799900.01, OsR498G0509740300.01, OsR498G0408219900.01, OsR498G0408749700.01, OsR498G0102511200.01,
OsR498G0511103500.01, OsR498G1119407800.01, OsR498G0714432100.01, OsR498G0306434400.01, OsR498G0408766900.01, OsR498G0713385700.01, OsR498G0202969700.01, OsR498G0713539800.01, OsR498G0612934500.01, OsR498G0102533400.01, OsR498G0102441700.01, OsR498G0917875900.01, OsR498G0612025100.01, OsR498G0612969400.01, OsR498G1222145300.01, OsR498G0305451300.01, OsR498G0611698000.01, OsR498G0306321700.01, OsR498G1222072300.01, OsR498G0613146600.01, OsR498G0306281600.01, OsR498G0203142300.01, OsR498G0509586200.01, OsR498G0511109100.01, OsR498G0815115800.01,
OsR498G0100564400.01, OsR498G0408650500.01, OsR498G0511404300.01, OsR498G0408220300.01, OsR498G0917770500.01, OsR498G0714093900.01, OsR498G0307058500.01, OsR498G1018841300.01, OsR498G0101172500.01, OsR498G0102778900.01, OsR498G0205046800.01, OsR498G1018946300.01, OsR498G1018198600.01, OsR498G0409343500.01, OsR498G0305533900.01, OsR498G0305416300.01, OsR498G0511082600.01, OsR498G0100216000.01, OsR498G0714321300.01, OsR498G0306887900.01, OsR498G0713913000.01, OsR498G0409380900.01, OsR498G0203863600.01, OsR498G1019206100.01, OsR498G0408438600.01,
OsR498G0815585700.01, OsR498G0102491300.01, OsR498G0203284600.01, OsR498G0816595900.01, OsR498G0203044700.01, OsR498G0408115100.01, OsR498G0305085400.01, OsR498G0101575300.01, OsR498G0204380600.01, OsR498G1018677700.01, OsR498G0305148100.01, OsR498G0408774200.01, OsR498G0202967700.01, OsR498G0102690900.01, OsR498G0917683100.01, OsR498G0102779600.01, OsR498G0204866800.01, OsR498G0916910400.01, OsR498G0202912200.01, OsR498G0204901100.01, OsR498G0916788900.01, OsR498G0307101900.01, OsR498G0408220900.01, OsR498G0306813500.01, OsR498G1222190800.01,
OsR498G0204945000.01, OsR498G0816363100.01, OsR498G0101286400.01, OsR498G0511401700.01, OsR498G1018982700.01, OsR498G0101395400.01, OsR498G0612483600.01, OsR498G0408463500.01, OsR498G0102411000.01, OsR498G0612399800.01, OsR498G0408677700.01, OsR498G0306931400.01, OsR498G0714669100.01, OsR498G0204215900.01, OsR498G0714892200.01, OsR498G0100639500.01, OsR498G1220865000.01, OsR498G0101550500.01, OsR498G0306678300.01, OsR498G0509767100.01, OsR498G0815225400.01

Cell cycle organisation > cytokinesis (101):
OsR498G0408863400.01, OsR498G0306922100.01, OsR498G0204324000.01, OsR498G0306951700.01, OsR498G0102061000.01, OsR498G0714717400.01, OsR498G1220788300.01, OsR498G0713515100.01, OsR498G0407840400.01, OsR498G1018704300.01, OsR498G0511319400.01, OsR498G0409471500.01, OsR498G0713886300.01, OsR498G0612564600.01, OsR498G0307007300.01, OsR498G0204663300.01, OsR498G0713494900.01, OsR498G0510448200.01, OsR498G0204984700.01, OsR498G0305716200.01, OsR498G1018972800.01, OsR498G0100136300.01, OsR498G0306805100.01, OsR498G0509740100.01, OsR498G1018988800.01,
OsR498G0101775900.01, OsR498G0511308800.01, OsR498G0203376500.01, OsR498G0101801500.01, OsR498G0100462300.01, OsR498G0409461700.01, OsR498G0611563200.01, OsR498G0815225900.01, OsR498G0612228200.01, OsR498G0101095500.01, OsR498G0305284300.01, OsR498G0102099300.01, OsR498G1222185500.01, OsR498G0102343200.01, OsR498G0511311300.01, OsR498G0305958300.01, OsR498G0305147700.01, OsR498G0102209000.01, OsR498G0409492400.01, OsR498G0713382300.01, OsR498G0611587600.01, OsR498G0101784900.01, OsR498G0101111700.01, OsR498G0917983600.01, OsR498G0713681100.01,
OsR498G0306718000.01, OsR498G0204369900.01, OsR498G0306951900.01, OsR498G0203707200.01, OsR498G1222065500.01, OsR498G1120411700.01, OsR498G1019222200.01, OsR498G0916826000.01, OsR498G0612814100.01, OsR498G0101381500.01, OsR498G0917329300.01, OsR498G0816100400.01, OsR498G0101770300.01, OsR498G0205005900.01, OsR498G0306949500.01, OsR498G1222005600.01, OsR498G0100313200.01, OsR498G0100587800.01, OsR498G0613303400.01, OsR498G0409327400.01, OsR498G0307227300.01, OsR498G0408921100.01, OsR498G0306950900.01, OsR498G0612924700.01, OsR498G0917242500.01,
OsR498G0714830200.01, OsR498G0306223300.01, OsR498G0409280200.01, OsR498G0510810100.01, OsR498G0205049600.01, OsR498G0509600600.01, OsR498G1019094300.01, OsR498G0307407000.01, OsR498G1221451200.01, OsR498G1119277700.01, OsR498G0511294600.01, OsR498G0611646000.01, OsR498G0511217000.01, OsR498G0101782000.01, OsR498G0203225400.01, OsR498G0307234100.01, OsR498G0408336300.01, OsR498G0305899400.01, OsR498G0306950300.01, OsR498G0611626200.01, OsR498G0307053100.01, OsR498G0409360500.01, OsR498G0101956100.01, OsR498G0305290200.01, OsR498G0713369200.01,
OsR498G0307154800.01

Cell cycle organisation > organellar DNA replication (26):
- OsR498G0100627500.01
- OsR498G0101632000.01
- OsR498G0102432600.01
- OsR498G0102527000.01
- OsR498G0102686200.01
- OsR498G0102699200.01
- OsR498G0203005200.01
- OsR498G0203789900.01
- OsR498G0204636900.01
- OsR498G0305493300.01
- OsR498G0306551000.01
- OsR498G0306612000.01
- OsR498G0306637300.01
- OsR498G0307258800.01
- OsR498G0408862600.01
- OsR498G0409347700.01
- OsR498G0409456500.01
- OsR498G0511160200.01
- OsR498G0611619500.01
- OsR498G0611636900.01
- OsR498G0612134800.01
- OsR498G0613155900.01
- OsR498G0815301800.01
- OsR498G0815302200.01
- OsR498G0917790700.01
- OsR498G1119883000.01

Cell cycle organisation > organelle division (32):
OsR498G0100394100.01 OsR498G0100453200.01 OsR498G0101118000.01 OsR498G0102590200.01 OsR498G0102706400.01 OsR498G0202871200.01 OsR498G0203370000.01 OsR498G0204007300.01 OsR498G0205063900.01 OsR498G0305773500.01 OsR498G0305971000.01 OsR498G0306664100.01 OsR498G0306979300.01 OsR498G0408395400.01 OsR498G0408532700.01 OsR498G0408965700.01 OsR498G0409167600.01 OsR498G0409447000.01 OsR498G0409485000.01 OsR498G0510740600.01 OsR498G0510763700.01 OsR498G0510938000.01 OsR498G0611479700.01 OsR498G0611552100.01 OsR498G0612587500.01
OsR498G0713433200.01 OsR498G0713645400.01 OsR498G0715007500.01 OsR498G0917935800.01 OsR498G1019142000.01 OsR498G1221044200.01 OsR498G1221663000.01

Cell cycle organisation > germline development (10):
OsR498G0102153800.01, OsR498G0917485600.01, OsR498G1120394000.01, OsR498G0305753300.01, OsR498G0917827000.01, OsR498G0409029100.01, OsR498G0510221400.01, OsR498G1221012800.01, OsR498G0306769800.01, OsR498G0307178000.01

Identifier: 13
Child terms with annotated genes: Cell cycle organisation > cell cycle control (88); Cell cycle organisation > DNA replication (75); Cell cycle organisation > mitosis and meiosis (146); Cell cycle organisation > cytokinesis (101); Cell cycle organisation > organellar DNA replication (26); Cell cycle organisation > organelle division (32); Cell cycle organisation > germline development (10)
